Organism: Acer truncatum
Source: MapMan bin assignment (PLAZA 5.0)

Genes assigned to this bin (2):
- Atru.chr1.633
- Atru.chr5.315

MapMan bin: Cell cycle organisation > cytokinesis > phragmoplast microtubule organization > microtubule-associated protein (MAP65-3)
Identifier: 13.4.3.5
Parent bin: Cell cycle organisation > cytokinesis > phragmoplast microtubule organization
